TPRKB: predicted functional interactions
Reactome functional interaction network. Organism: Homo sapiens.

TPRKB has a predicted functional interaction (classifier score) with METTL1 (0.92), POP7 (0.93), THG1L (0.91), TRMT1 (0.91).